(R)-pantothenate biosynthesis in [Bacillus] selenitireducens MLS10

Class: Cofactor biosynthesis. Proteins placed by automatic annotation (unreviewed entries).

Sub-pathway: (R)-pantoate from 3-methyl-2-oxobutanoate
Step 1 of 2: 3-methyl-2-oxobutanoate hydroxymethyltransferase (EC 2.1.2.11). Genes: panB (Bsel_2102, D6XUX0)
  (6R)-5,10-methylene-5,6,7,8-tetrahydrofolate + 3-methyl-2-oxobutanoate + H2O = 2-dehydropantoate + (6S)-5,6,7,8-tetrahydrofolate [RHEA:11824]
Step 2 of 2: 2-dehydropantoate 2-reductase (EC 1.1.1.169). Genes: Bsel_1642 (D6XTL5)
  (R)-pantoate + NADP(+) = 2-dehydropantoate + NADPH + H(+) [RHEA:16233]

Sub-pathway: beta-alanine from L-aspartate
Step 1 of 1: aspartate 1-decarboxylase (EC 4.1.1.11). Genes: panD (Bsel_2100, D6XUW8)
  L-aspartate + H(+) = beta-alanine + CO2 [RHEA:19497]

Sub-pathway: (R)-pantothenate from (R)-pantoate and beta-alanine
Step 1 of 1: pantoate--beta-alanine ligase (AMP-forming) (EC 6.3.2.1). Genes: panC (Bsel_2101, D6XUW9)
  (R)-pantoate + beta-alanine + ATP = (R)-pantothenate + AMP + diphosphate + H(+) [RHEA:10912]
